One subsystem of EMBL GEMs Kosakonia cowanii 888 76, a genome-scale metabolic model of Kosakonia cowanii 888 76: 278 reactions and 228 genes (part 2 of 2).
The model file names no subsystems; reactions are grouped by the subsystem or pathway that their identifiers have in BiGG, VMH, KEGG or MetaCyc, so a group may be only a fragment of its pathway.

145. L-isoleucine reversible transport via proton symport (periplasm)
   H+ [periplasm] + L-Isoleucine [periplasm] ⇌ H+ [cytosol] + L-Isoleucine [cytosol]
   Genes: WP_054804601.1

146. Inosine transport in via proton symport (periplasm)
   H+ [periplasm] + Inosine [periplasm] ⇌ H+ [cytosol] + Inosine [cytosol]
   Genes: ODS25_RS03495 [WP_076769192_1]

147. Isethionate transport via ABC system (periplasm)
   ATP [cytosol] + H2O [cytosol] + Isethionic acid [periplasm] → ADP [cytosol] + H+ [cytosol] + Isethionic acid [cytosol] + Phosphate [cytosol]
   Genes: WP_054803101.1 and WP_054803102.1 and WP_054803104.1

148. KDO(2)-lipid IV A transport via ABC system (periplasm)
   ATP [cytosol] + H2O [cytosol] + KDO(2)-lipid IV(A) [cytosol] → ADP [cytosol] + H+ [cytosol] + Phosphate [cytosol] + KDO(2)-lipid IV(A) [periplasm]
   Genes: WP_054803090.1 or WP_054804469.1

149. L-alanyl-D-glutamate transport in via proton symport (periplasm)
   L-alanine-D-glutamate [periplasm] + H+ [periplasm] → L-alanine-D-glutamate [cytosol] + H+ [cytosol]
   Genes: WP_054802844.1

150. L-alanyl-L-glutamate transport in via proton symport (periplasm)
   L-alanine-L-glutamate [periplasm] + H+ [periplasm] → L-alanine-L-glutamate [cytosol] + H+ [cytosol]
   Genes: WP_054802844.1

151. L-leucine transport via ABC system (periplasm)
   ATP [cytosol] + H2O [cytosol] + L-Leucine [periplasm] → ADP [cytosol] + H+ [cytosol] + L-Leucine [cytosol] + Phosphate [cytosol]
   Genes: (ODS25_RS02220 [WP_023480752_1] and ODS25_RS02205 [WP_054803019_1] and WP_076769272.1 and WP_076769273.1) or (WP_023482039.1 and WP_023482055.1 and livG [WP_023482112_1] and WP_034814172.1 and WP_054802643.1)

152. L-leucine reversible transport via proton symport (periplasm)
   H+ [periplasm] + L-Leucine [periplasm] ⇌ H+ [cytosol] + L-Leucine [cytosol]
   Genes: WP_054804601.1

153. Lipoate transport via proton symport (periplasm)
   H+ [periplasm] + Lipoate [periplasm] → H+ [cytosol] + Lipoate [cytosol]

154. L-lactate reversible transport via proton symport (periplasm)
   H+ [periplasm] + L-Lactate [periplasm] ⇌ H+ [cytosol] + L-Lactate [cytosol]
   Genes: WP_042718661.1

155. L-Lyxose transport via proton symport (periplasm)
   H+ [periplasm] + L-Lyxose [periplasm] → H+ [cytosol] + L-Lyxose [cytosol]
   Genes: WP_076768851.1

156. D-Malate transport via proton symport (2 H) (periplasm)
   2 H+ [periplasm] + D-Malate [periplasm] → 2 H+ [cytosol] + D-Malate [cytosol]
   Genes: ODS25_RS01035 [WP_023482021_1]

157. Malate transport via proton symport (2 H) (periplasm)
   2 H+ [periplasm] + L-Malate [periplasm] → 2 H+ [cytosol] + L-Malate [cytosol]
   Genes: ODS25_RS01035 [WP_023482021_1]

158. Malate transport via proton symport (3 H) (periplasm)
   3 H+ [periplasm] + L-Malate [periplasm] → 3 H+ [cytosol] + L-Malate [cytosol]
   Genes: WP_076769014.1

159. Maltose transport via ABC system (periplasm), EC 3.6.3.19
   ATP [cytosol] + H2O [cytosol] + Maltose [periplasm] → ADP [cytosol] + H+ [cytosol] + Maltose [cytosol] + Phosphate [cytosol]
   Genes: malK [WP_023478364_1] and malG [WP_023478487_1] and WP_076769052.1 and WP_076769053.1

160. Maltohexaose transport via ABC system (periplasm)
   ATP [cytosol] + H2O [cytosol] + Maltohexaose [periplasm] → ADP [cytosol] + H+ [cytosol] + Maltohexaose [cytosol] + Phosphate [cytosol]
   Genes: malK [WP_023478364_1] and malG [WP_023478487_1] and WP_076769052.1 and WP_076769053.1

161. Maltopentaose transport via ABC system (periplasm)
   ATP [cytosol] + H2O [cytosol] + Maltopentaose [periplasm] → ADP [cytosol] + H+ [cytosol] + Maltopentaose [cytosol] + Phosphate [cytosol]
   Genes: malK [WP_023478364_1] and malG [WP_023478487_1] and WP_076769052.1 and WP_076769053.1

162. Maltose transport via PEP:Pyr PTS (periplasm)
   Phosphoenolpyruvate [cytosol] + Maltose [periplasm] → Maltose 6'-phosphate [cytosol] + Pyruvate [cytosol]
   Genes: (ptsH [WP_007370907_1] and crr [WP_023478954_1]) or (ptsH [WP_007370907_1] and crr [WP_023478954_1] and WP_076769778.1 and WP_076770244.1)

163. Maltotriose transport via ABC system (periplasm), EC 3.6.3
   ATP [cytosol] + H2O [cytosol] + Maltotriose [periplasm] → ADP [cytosol] + H+ [cytosol] + Maltotriose [cytosol] + Phosphate [cytosol]
   Genes: malK [WP_023478364_1] and malG [WP_023478487_1] and WP_076769052.1 and WP_076769053.1

164. Maltotetraose transport via ABC system (periplasm), EC 3.6.3
   ATP [cytosol] + H2O [cytosol] + Maltotetraose [periplasm] → ADP [cytosol] + H+ [cytosol] + Maltotetraose [cytosol] + Phosphate [cytosol]
   Genes: malK [WP_023478364_1] and malG [WP_023478487_1] and WP_076769052.1 and WP_076769053.1

165. 2-O-alpha-mannosyl-D-glycerate transport via PEP:Pyr PTS (periplasm)
   Phosphoenolpyruvate [cytosol] + 2(alpha-D-Mannosyl)-D-glycerate [periplasm] → 2(alpha-D-Mannosyl-6-phosphate)-D-glycerate [cytosol] + Pyruvate [cytosol]
   Genes: ptsH [WP_007370907_1] and ptsN [WP_023480947_1] and WP_076770244.1

166. D-mannose transport via PEP:Pyr PTS (periplasm)
   Phosphoenolpyruvate [cytosol] + D-Mannose [periplasm] → D-Mannose 6-phosphate [cytosol] + Pyruvate [cytosol]
   Genes: ptsH [WP_007370907_1] and ODS25_RS09145 [WP_023480044_1] and ODS25_RS09150 [WP_054803641_1] and WP_054803642.1 and WP_076770244.1

167. Methanol reversible transport via diffusion (periplasm)
   Methanol [periplasm] ⇌ Methanol [cytosol]
   Genes: none (spontaneous)

168. L-methionine transport via ABC system (periplasm)
   ATP [cytosol] + H2O [cytosol] + L-Methionine [periplasm] → ADP [cytosol] + H+ [cytosol] + L-Methionine [cytosol] + Phosphate [cytosol]
   Genes: (WP_054802830.1 and WP_054804541.1) or (ODS25_RS17720 [WP_042713897_1] and WP_054802830.1 and WP_054802831.1) or (ODS25_RS02220 [WP_023480752_1] and ODS25_RS02205 [WP_054803019_1] and WP_076769272.1 and WP_076769273.1)

169. L-methionine S-oxide transport via ABC system (periplasm)
   ATP [cytosol] + H2O [cytosol] + L-Methionine Sulfoxide [periplasm] → ADP [cytosol] + H+ [cytosol] + L-Methionine Sulfoxide [cytosol] + Phosphate [cytosol]

170. L-methionine R-oxide transport via ABC system (periplasm)
   ATP [cytosol] + H2O [cytosol] + L-methionine-R-sulfoxide [periplasm] → ADP [cytosol] + H+ [cytosol] + L-methionine-R-sulfoxide [cytosol] + Phosphate [cytosol]

171. S-methylmethionine permease (periplasm)
   H+ [periplasm] + S-Methyl-L-methionine [periplasm] → H+ [cytosol] + S-Methyl-L-methionine [cytosol]
   Genes: WP_076769131.1

172. Mannitol transport via PEP:Pyr PTS (periplasm)
   Phosphoenolpyruvate [cytosol] + D-Mannitol [periplasm] → D-Mannitol 1-phosphate [cytosol] + Pyruvate [cytosol]
   Genes: ptsH [WP_007370907_1] and WP_076769330.1 and WP_076770244.1

173. Manganese (Mn+2) transport in via proton symport (periplasm)
   H+ [periplasm] + Mn2+ [periplasm] → H+ [cytosol] + Mn2+ [cytosol]
   Genes: WP_054803855.1

174. Methanesulfonate transport via ABC system (periplasm)
   ATP [cytosol] + H2O [cytosol] + Methanesulfonate [periplasm] → ADP [cytosol] + H+ [cytosol] + Methanesulfonate [cytosol] + Phosphate [cytosol]
   Genes: WP_054803101.1 and WP_054803102.1 and WP_054803104.1

175. Nicotinic acid uptake (periplasm)
   Nicotinate [periplasm] → Nicotinate [cytosol]

176. NMN permease (periplasm)
   NMN [periplasm] → NMN [cytosol]
   Genes: WP_054804263.1 or WP_076769566.1

177. Oxaloacetate transport via proton symport 2 H  periplasm
   2 H+ [periplasm] + Oxaloacetate [periplasm] → 2 H+ [cytosol] + Oxaloacetate [cytosol]
   Genes: ODS25_RS01035 [WP_023482021_1] or WP_076769593.1

178. Orotate transport via proton symport (2 H) (periplasm)
   2 H+ [periplasm] + Orotate [periplasm] → 2 H+ [cytosol] + Orotate [cytosol]
   Genes: ODS25_RS01035 [WP_023482021_1]

179. Phosphatidate transport via ABC system (n-C12:0, periplasm)
   ATP [cytosol] + H2O [cytosol] + 1,2-didodecanoyl-sn-glycerol 3-phosphate [cytosol] → ADP [cytosol] + H+ [cytosol] + Phosphate [cytosol] + 1,2-didodecanoyl-sn-glycerol 3-phosphate [periplasm]
   Genes: WP_054803090.1 or WP_054804469.1

180. Phosphatidate transport via ABC system (n-C14:0, periplasm)
   ATP [cytosol] + H2O [cytosol] + 1,2-ditetradecanoyl-sn-glycerol 3-phosphate [cytosol] → ADP [cytosol] + H+ [cytosol] + Phosphate [cytosol] + 1,2-ditetradecanoyl-sn-glycerol 3-phosphate [periplasm]
   Genes: WP_054803090.1 or WP_054804469.1

181. Phosphatidate transport via ABC system (n-C14:1, periplasm)
   ATP [cytosol] + H2O [cytosol] + 1,2-ditetradec-7-enoyl-sn-glycerol 3-phosphate [cytosol] → ADP [cytosol] + H+ [cytosol] + Phosphate [cytosol] + 1,2-ditetradec-7-enoyl-sn-glycerol 3-phosphate [periplasm]
   Genes: WP_054803090.1 or WP_054804469.1

182. Phosphatidate transport via ABC system (n-C16:0, periplasm)
   ATP [cytosol] + H2O [cytosol] + 1,2-dihexadecanoyl-sn-glycerol 3-phosphate [cytosol] → ADP [cytosol] + H+ [cytosol] + Phosphate [cytosol] + 1,2-dihexadecanoyl-sn-glycerol 3-phosphate [periplasm]
   Genes: WP_054803090.1 or WP_054804469.1

183. Phosphatidate transport via ABC system (n-C16:1, periplasm)
   ATP [cytosol] + H2O [cytosol] + 1,2-dihexadec-9-enoyl-sn-glycerol 3-phosphate [cytosol] → ADP [cytosol] + H+ [cytosol] + Phosphate [cytosol] + 1,2-dihexadec-9-enoyl-sn-glycerol 3-phosphate [periplasm]
   Genes: WP_054803090.1 or WP_054804469.1

184. Phosphatidate transport via ABC system (n-C18:0, periplasm)
   ATP [cytosol] + H2O [cytosol] + 1,2-dioctadecanoyl-sn-glycerol 3-phosphate [cytosol] → ADP [cytosol] + H+ [cytosol] + Phosphate [cytosol] + 1,2-dioctadecanoyl-sn-glycerol 3-phosphate [periplasm]
   Genes: WP_054803090.1 or WP_054804469.1

185. Phosphatidate transport via ABC system (n-C18:1, periplasm)
   ATP [cytosol] + H2O [cytosol] + 1,2-dioctadec-11-enoyl-sn-glycerol 3-phosphate [cytosol] → ADP [cytosol] + H+ [cytosol] + Phosphate [cytosol] + 1,2-dioctadec-11-enoyl-sn-glycerol 3-phosphate [periplasm]
   Genes: WP_054803090.1 or WP_054804469.1

186. Phenylacetic acid transport via sodium symport MSF
   Sodium [periplasm] + Phenylacetic acid [periplasm] ⇌ Sodium [cytosol] + Phenylacetic acid [cytosol]

187. Phosphatidylethanolamine transport via ABC system (n-C12:0, periplasm)
   ATP [cytosol] + H2O [cytosol] + Phosphatidylethanolamine (didodecanoyl, n-C12:0) [cytosol] → ADP [cytosol] + H+ [cytosol] + Phosphate [cytosol] + Phosphatidylethanolamine (didodecanoyl, n-C12:0) [periplasm]
   Genes: WP_054803090.1 or WP_054804469.1

188. Phosphatidylethanolamine transport via ABC system (n-C14:0, periplasm)
   ATP [cytosol] + H2O [cytosol] + Phosphatidylethanolamine (ditetradecanoyl, n-C14:0) [cytosol] → ADP [cytosol] + H+ [cytosol] + Phosphate [cytosol] + Phosphatidylethanolamine (ditetradecanoyl, n-C14:0) [periplasm]
   Genes: WP_054803090.1 or WP_054804469.1

189. Phosphatidylethanolamine transport via ABC system (n-C14:1, periplasm)
   ATP [cytosol] + H2O [cytosol] + Phosphatidylethanolamine (ditetradec-7-enoyl, n-C14:1) [cytosol] → ADP [cytosol] + H+ [cytosol] + Phosphate [cytosol] + Phosphatidylethanolamine (ditetradec-7-enoyl, n-C14:1) [periplasm]
   Genes: WP_054803090.1 or WP_054804469.1

190. Phosphatidylethanolamine transport via ABC system (n-C16:0, periplasm)
   ATP [cytosol] + H2O [cytosol] + Phosphatidylethanolamine (dihexadecanoyl, n-C16:0) [cytosol] → ADP [cytosol] + H+ [cytosol] + Phosphate [cytosol] + Phosphatidylethanolamine (dihexadecanoyl, n-C16:0) [periplasm]
   Genes: WP_054803090.1 or WP_054804469.1

191. Phosphatidylethanolamine transport via ABC system (n-C16:1, periplasm)
   ATP [cytosol] + H2O [cytosol] + Phosphatidylethanolamine (dihexadec-9enoyl, n-C16:1) [cytosol] → ADP [cytosol] + H+ [cytosol] + Phosphate [cytosol] + Phosphatidylethanolamine (dihexadec-9enoyl, n-C16:1) [periplasm]
   Genes: WP_054803090.1 or WP_054804469.1

192. Phosphatidylethanolamine transport via ABC system (n-C18:0, periplasm)
   ATP [cytosol] + H2O [cytosol] + Phosphatidylethanolamine (dioctadecanoyl, n-C18:0) [cytosol] → ADP [cytosol] + H+ [cytosol] + Phosphate [cytosol] + Phosphatidylethanolamine (dioctadecanoyl, n-C18:0) [periplasm]
   Genes: WP_054803090.1 or WP_054804469.1

193. Phosphatidylethanolamine transport via ABC system (n-C18:1, periplasm)
   ATP [cytosol] + H2O [cytosol] + Phosphatidylethanolamine (dioctadec-11-enoyl, n-C18:1) [cytosol] → ADP [cytosol] + H+ [cytosol] + Phosphate [cytosol] + Phosphatidylethanolamine (dioctadec-11-enoyl, n-C18:1) [periplasm]
   Genes: WP_054803090.1 or WP_054804469.1

194. Phosphatidylglycerol transport via ABC system (n-C12:0, periplasm)
   ATP [cytosol] + H2O [cytosol] + Phosphatidylglycerol (didodecanoyl, n-C12:0) [cytosol] → ADP [cytosol] + H+ [cytosol] + Phosphate [cytosol] + Phosphatidylglycerol (didodecanoyl, n-C12:0) [periplasm]
   Genes: WP_054803090.1 or WP_054804469.1

195. Phosphatidylglycerol transport via ABC system (n-C14:0, periplasm)
   ATP [cytosol] + H2O [cytosol] + Phosphatidylglycerol (ditetradecanoyl, n-C14:0) [cytosol] → ADP [cytosol] + H+ [cytosol] + Phosphate [cytosol] + Phosphatidylglycerol (ditetradecanoyl, n-C14:0) [periplasm]
   Genes: WP_054803090.1 or WP_054804469.1

196. Phosphatidylglycerol transport via ABC system (n-C14:1, periplasm)
   ATP [cytosol] + H2O [cytosol] + Phosphatidylglycerol (ditetradec-7-enoyl, n-C14:1) [cytosol] → ADP [cytosol] + H+ [cytosol] + Phosphate [cytosol] + Phosphatidylglycerol (ditetradec-7-enoyl, n-C14:1) [periplasm]
   Genes: WP_054803090.1 or WP_054804469.1

197. Phosphatidylglycerol transport via ABC system (n-C16:0, periplasm)
   ATP [cytosol] + H2O [cytosol] + Phosphatidylglycerol (dihexadecanoyl, n-C16:0) [cytosol] → ADP [cytosol] + H+ [cytosol] + Phosphate [cytosol] + Phosphatidylglycerol (dihexadecanoyl, n-C16:0) [periplasm]
   Genes: WP_054803090.1 or WP_054804469.1

198. Phosphatidylglycerol transport via ABC system (n-C16:1, periplasm)
   ATP [cytosol] + H2O [cytosol] + Phosphatidylglycerol (dihexadec-9-enoyl, n-C16:1) [cytosol] → ADP [cytosol] + H+ [cytosol] + Phosphate [cytosol] + Phosphatidylglycerol (dihexadec-9-enoyl, n-C16:1) [periplasm]
   Genes: WP_054803090.1 or WP_054804469.1

199. Phosphatidylglycerol transport via ABC system (n-C18:0, periplasm)
   ATP [cytosol] + H2O [cytosol] + Phosphatidylglycerol (dioctadecanoyl, n-C18:0) [cytosol] → ADP [cytosol] + H+ [cytosol] + Phosphate [cytosol] + Phosphatidylglycerol (dioctadecanoyl, n-C18:0) [periplasm]
   Genes: WP_054803090.1 or WP_054804469.1

200. Phosphatidylglycerol transport via ABC system (n-C18:1, periplasm)
   ATP [cytosol] + H2O [cytosol] + Phosphatidylglycerol (dioctadec-11-enoyl, n-C18:1) [cytosol] → ADP [cytosol] + H+ [cytosol] + Phosphate [cytosol] + Phosphatidylglycerol (dioctadec-11-enoyl, n-C18:1) [periplasm]
   Genes: WP_054803090.1 or WP_054804469.1

201. Phosphatidylglycerophosphate transport via ABC system (n-C12:0, periplasm)
   ATP [cytosol] + H2O [cytosol] + Phosphatidylglycerophosphate (didodecanoyl, n-C12:0) [cytosol] → ADP [cytosol] + H+ [cytosol] + Phosphate [cytosol] + Phosphatidylglycerophosphate (didodecanoyl, n-C12:0) [periplasm]
   Genes: WP_054803090.1 or WP_054804469.1

202. Phosphatidylglycerophosphate transport via ABC system (n-C14:0, periplasm)
   ATP [cytosol] + H2O [cytosol] + Phosphatidylglycerophosphate (ditetradecanoyl, n-C14:0) [cytosol] → ADP [cytosol] + H+ [cytosol] + Phosphate [cytosol] + Phosphatidylglycerophosphate (ditetradecanoyl, n-C14:0) [periplasm]
   Genes: WP_054803090.1 or WP_054804469.1

203. Phosphatidylglycerophosphate transport via ABC system (n-C14:1, periplasm)
   ATP [cytosol] + H2O [cytosol] + Phosphatidylglycerophosphate (ditetradec-7-enoyl, n-C14:1) [cytosol] → ADP [cytosol] + H+ [cytosol] + Phosphate [cytosol] + Phosphatidylglycerophosphate (ditetradec-7-enoyl, n-C14:1) [periplasm]
   Genes: WP_054803090.1 or WP_054804469.1

204. Phosphatidylglycerophosphate transport via ABC system (n-C16:0, periplasm)
   ATP [cytosol] + H2O [cytosol] + Phosphatidylglycerophosphate (dihexadecanoyl, n-C16:0) [cytosol] → ADP [cytosol] + H+ [cytosol] + Phosphate [cytosol] + Phosphatidylglycerophosphate (dihexadecanoyl, n-C16:0) [periplasm]
   Genes: WP_054803090.1 or WP_054804469.1

205. Phosphatidylglycerophosphate transport via ABC system (n-C16:1, periplasm)
   ATP [cytosol] + H2O [cytosol] + Phosphatidylglycerophosphate (dihexadec-9-enoyl, n-C16:1) [cytosol] → ADP [cytosol] + H+ [cytosol] + Phosphate [cytosol] + Phosphatidylglycerophosphate (dihexadec-9-enoyl, n-C16:1) [periplasm]
   Genes: WP_054803090.1 or WP_054804469.1

206. Phosphatidylglycerophosphate transport via ABC system (n-C18:0, periplasm)
   ATP [cytosol] + H2O [cytosol] + Phosphatidylglycerophosphate (dioctadecanoyl, n-C18:0) [cytosol] → ADP [cytosol] + H+ [cytosol] + Phosphate [cytosol] + Phosphatidylglycerophosphate (dioctadecanoyl, n-C18:0) [periplasm]
   Genes: WP_054803090.1 or WP_054804469.1

207. Phosphatidylglycerophosphate transport via ABC system (n-C18:1, periplasm)
   ATP [cytosol] + H2O [cytosol] + Phosphatidylglycerophosphate (dioctadec-11-enoyl, n-C18:1) [cytosol] → ADP [cytosol] + H+ [cytosol] + Phosphate [cytosol] + Phosphatidylglycerophosphate (dioctadec-11-enoyl, n-C18:1) [periplasm]
   Genes: WP_054803090.1 or WP_054804469.1

208. Protoheme transport via ABC system (periplasm), EC 3.6.3.41
   ATP [cytosol] + H2O [cytosol] + Protoheme [cytosol] → ADP [cytosol] + H+ [cytosol] + Phosphate [cytosol] + Protoheme [periplasm]
   Genes: tgt [WP_023481912_1] and WP_023481946.1 and secD [WP_076769460_1]

209. L-phenylalanine reversible transport via proton symport (periplasm)
   H+ [periplasm] + L-Phenylalanine [periplasm] ⇌ H+ [cytosol] + L-Phenylalanine [cytosol]
   Genes: WP_054804572.1 or aroP [WP_076768886_1] or WP_076769381.1

210. Pantothenate sodium symporter (periplasm)
   Sodium [periplasm] + (R)-Pantothenate [periplasm] → Sodium [cytosol] + (R)-Pantothenate [cytosol]
   Genes: WP_076769268.1

211. Propanal transport via channel (periplasm)
   Propanal [cytosol] ⇌ Propanal [periplasm]

212. Na+/Propionate symporter (periplasm)
   Sodium [periplasm] + Propionate (n-C3:0) [periplasm] → Sodium [cytosol] + Propionate (n-C3:0) [cytosol]
   Genes: WP_023481708.1

213. 3-phenylpropionate transport via proton symport, reversible (periplasm)
   H+ [periplasm] + Phenylpropanoate [periplasm] ⇌ H+ [cytosol] + Phenylpropanoate [cytosol]
   Genes: WP_023481229.1

214. L-proline transport via ABC system (periplasm)
   ATP [cytosol] + H2O [cytosol] + L-Proline [periplasm] → ADP [cytosol] + H+ [cytosol] + Phosphate [cytosol] + L-Proline [cytosol]
   Genes: (WP_054803883.1 and WP_076769794.1 and WP_076769795.1) or (proW [WP_054803936_1] and WP_076769105.1 and WP_076769106.1) or (WP_076769794.1 and WP_076769795.1 and WP_076769796.1) or (ODS25_RS02220 [WP_023480752_1] and ODS25_RS02205 [WP_054803019_1] and WP_076769272.1 and WP_076769273.1)

215. L-proline reversible transport via proton symport (periplasm)
   H+ [periplasm] + L-Proline [periplasm] ⇌ H+ [cytosol] + L-Proline [cytosol]
   Genes: WP_054804600.1 or WP_076768925.1 or WP_076769024.1

216. L-Prolinylglycine (Pro-Gly) transport via ABC system (periplasm)
   ATP [cytosol] + H2O [cytosol] + L-Prolinylglycine [periplasm] → ADP [cytosol] + H+ [cytosol] + Phosphate [cytosol] + L-Prolinylglycine [cytosol]
   Genes: WP_042713255.1 and dppD [WP_042713256_1] and dppB [WP_042713258_1] and dppA [WP_042713259_1] and WP_054802687.1

217. Na+/Proline-L symporter (periplasm)
   Sodium [periplasm] + L-Proline [periplasm] → Sodium [cytosol] + L-Proline [cytosol]
   Genes: WP_023481708.1

218. Putrescine transport via ABC system (periplasm), EC 3.6.3.31
   ATP [cytosol] + H2O [cytosol] + Putrescine [periplasm] → ADP [cytosol] + H+ [cytosol] + Phosphate [cytosol] + Putrescine [cytosol]
   Genes: WP_076770415.1 or (potH [WP_023481728_1] and WP_023481845.1 and WP_034813910.1 and potF [WP_076769621_1]) or (potH [WP_023481728_1] and WP_023481845.1 and WP_076769043.1 and potF [WP_076769621_1])

219. Putrescine transport in via proton symport
   H+ [periplasm] + Putrescine [periplasm] → H+ [cytosol] + Putrescine [cytosol]
   Genes: ODS25_RS08120 [WP_023479165_1]

220. D-ribose transport via ABC system (periplasm), EC 3.6.3.17
   ATP [cytosol] + H2O [cytosol] + D-Ribose [periplasm] → ADP [cytosol] + H+ [cytosol] + Phosphate [cytosol] + D-Ribose [cytosol]
   Genes: WP_054804106.1 or (yjfF [WP_023478490_1] and WP_054803024.1 and WP_076768987.1 and WP_076768988.1) or (rbsC [WP_042711909_1] and WP_042711919.1 and WP_076769274.1 and WP_076769275.1)

221. L-rhamnose transport via proton symport (periplasm)
   H+ [periplasm] + L-Rhamnose [periplasm] → H+ [cytosol] + L-Rhamnose [cytosol]
   Genes: WP_076768851.1

222. Salmochelin S4 transport via ABC system periplasm
   ATP [cytosol] + H2O [cytosol] + Salmochelin-S4 [cytosol] → ADP [cytosol] + H+ [cytosol] + Phosphate [cytosol] + Salmochelin-S4 [periplasm]

223. D-sorbitol transport via PEP:Pyr PTS (periplasm)
   Phosphoenolpyruvate [cytosol] + D-Sorbitol [periplasm] → Pyruvate [cytosol] + D-Sorbitol 6-phosphate [cytosol]

224. L-serine reversible transport via proton symport (periplasm)
   H+ [periplasm] + L-Serine [periplasm] ⇌ H+ [cytosol] + L-Serine [cytosol]
   Genes: ODS25_RS17585 [WP_023479482_1]

225. L-serine via sodium symport (periplasm)
   Sodium [periplasm] + L-Serine [periplasm] → Sodium [cytosol] + L-Serine [cytosol]
   Genes: WP_054802996.1

226. Shikimate transport in via proton symport (periplasm)
   H+ [periplasm] + Shikimate [periplasm] → H+ [cytosol] + Shikimate [cytosol]
   Genes: WP_076770105.1

227. Spermidine transport out via proton antiport (periplasm)
   Spermidine [cytosol] + H+ [periplasm] → H+ [cytosol] + Spermidine [periplasm]
   Genes: WP_054803876.1 and mdtI [WP_054803877_1]

228. Sucrose transport via PEP:Pyr  (periplasm)
   Phosphoenolpyruvate [cytosol] + Sucrose [periplasm] → Pyruvate [cytosol] + Sucrose 6-phosphate [cytosol]
   Genes: WP_076769098.1

229. Sulfoacetate transport via ABC system (periplasm)
   ATP [cytosol] + H2O [cytosol] + Sulfoacetate [periplasm] → ADP [cytosol] + H+ [cytosol] + Phosphate [cytosol] + Sulfoacetate [cytosol]
   Genes: WP_054803101.1 and WP_054803102.1 and WP_054803104.1

230. D Tagatose transport via PEPPyr PTS periplasm
   Phosphoenolpyruvate [cytosol] + D-Tagatose [periplasm] → Pyruvate [cytosol] + D-Tagatose-1-phosphate [cytosol]

231. D Tartrate facilitated transport periplasm
   D-tartrate [periplasm] ⇌ D-tartrate [cytosol]

232. Taurine transport via ABC system (periplasm), EC 3.6.3.36
   ATP [cytosol] + H2O [cytosol] + Taurine [periplasm] → ADP [cytosol] + H+ [cytosol] + Phosphate [cytosol] + Taurine [cytosol]

233. Thiamine transport via ABC system (periplasm)
   ATP [cytosol] + H2O [cytosol] + Thiamin [periplasm] → ADP [cytosol] + H+ [cytosol] + Phosphate [cytosol] + Thiamin [cytosol]
   Genes: WP_076768900.1 and WP_076768901.1 and WP_076770264.1

234. Thymidine transport in via proton symport (periplasm)
   H+ [periplasm] + Thymidine [periplasm] ⇌ H+ [cytosol] + Thymidine [cytosol]
   Genes: ODS25_RS06320 [WP_023479798_1] or ODS25_RS13760 [WP_042713519_1] or ODS25_RS03495 [WP_076769192_1]

235. Thymine transport out via proton antiport (periplasm)
   Thymine [cytosol] + H+ [periplasm] → H+ [cytosol] + Thymine [periplasm]

236. Trehalose transport via PEP:Pyr PTS (periplasm), EC 2.7.1.69
   Phosphoenolpyruvate [cytosol] + Trehalose [periplasm] → Pyruvate [cytosol] + Alpha,alpha'-Trehalose 6-phosphate [cytosol]
   Genes: (ptsH [WP_007370907_1] and crr [WP_023478954_1] and treB [WP_076769485_1]) or (ptsH [WP_007370907_1] and crr [WP_023478954_1] and treB [WP_076769485_1] and WP_076770244.1)

237. L-tryptophan reversible transport via proton symport (periplasm)
   H+ [periplasm] + L-Tryptophan [periplasm] ⇌ H+ [cytosol] + L-Tryptophan [cytosol]
   Genes: aroP [WP_076768886_1] or WP_076769247.1

238. L-tyrosine reversible transport via proton symport (periplasm)
   H+ [periplasm] + L-Tyrosine [periplasm] ⇌ H+ [cytosol] + L-Tyrosine [cytosol]
   Genes: WP_054804572.1 or aroP [WP_076768886_1] or WP_076769381.1 or WP_076770075.1

239. UHBZ1t LPAREN pp RPAREN
   H+ [periplasm] + 4-Hydroxybenzoate [periplasm] ⇌ 4-Hydroxybenzoate [cytosol] + H+ [cytosol]
   Genes: ODS25_RS11695 [WP_054803878_1]

240. Uracil transport in via proton symport (periplasm)
   H+ [periplasm] + Uracil [periplasm] → H+ [cytosol] + Uracil [cytosol]
   Genes: uraA [WP_076768803_1]

241. Urea transport via facilitate diffusion (periplasm)
   Urea [periplasm] ⇌ Urea [cytosol]
   Genes: ODS25_RS21405 [WP_023479322_1]

242. Uridine transport in via proton symport (periplasm)
   H+ [periplasm] + Uridine [periplasm] ⇌ H+ [cytosol] + Uridine [cytosol]
   Genes: ODS25_RS06320 [WP_023479798_1] or ODS25_RS13760 [WP_042713519_1] or ODS25_RS03495 [WP_076769192_1]

243. L-valine transport via ABC system (periplasm)
   ATP [cytosol] + H2O [cytosol] + L-Valine [periplasm] → ADP [cytosol] + H+ [cytosol] + Phosphate [cytosol] + L-Valine [cytosol]
   Genes: (ODS25_RS02220 [WP_023480752_1] and ODS25_RS02205 [WP_054803019_1] and WP_076769272.1 and WP_076769273.1) or (WP_023482039.1 and WP_023482055.1 and livG [WP_023482112_1] and WP_034814172.1 and WP_054802643.1)

244. L-valine reversible transport via proton symport (periplasm)
   H+ [periplasm] + L-Valine [periplasm] ⇌ H+ [cytosol] + L-Valine [cytosol]
   Genes: WP_054804601.1

245. Xanthine transport in via proton symport (periplasm)
   H+ [periplasm] + Xanthine [periplasm] → H+ [cytosol] + Xanthine [cytosol]
   Genes: WP_054802722.1

246. D-xylose transport via ABC system (periplasm)
   ATP [cytosol] + H2O [cytosol] + D-Xylose [periplasm] → ADP [cytosol] + H+ [cytosol] + Phosphate [cytosol] + D-Xylose [cytosol]
   Genes: WP_042718639.1 and ODS25_RS00760 [WP_076769335_1] and WP_076769336.1

247. L-arabinose transport via ABC system (periplasm), EC 3.6.3.17
   ATP [cytosol] + H2O [cytosol] + L-Arabinose [periplasm] → ADP [cytosol] + L-Arabinose [cytosol] + H+ [cytosol] + Phosphate [cytosol]
   Genes: (araH [WP_023480059_1] and ODS25_RS08720 [WP_023480146_1] and WP_054803254.1) or (araH [WP_023480059_1] and ODS25_RS08720 [WP_023480146_1] and WP_054804106.1)

248. L-arabinose transport via proton symport (periplasm)
   L-Arabinose [periplasm] + H+ [periplasm] ⇌ L-Arabinose [cytosol] + H+ [cytosol]
   Genes: araE [WP_023480813_1]

249. L-arabinose transport via proton antiport (periplasm)
   L-Arabinose [cytosol] + H+ [periplasm] → H+ [cytosol] + L-Arabinose [periplasm]
   Genes: WP_054804677.1

250. L-arginine transport via ABC system (periplasm), EC 3.6.3.21
   ATP [cytosol] + H2O [cytosol] + L-Arginine [periplasm] → ADP [cytosol] + L-Arginine [cytosol] + H+ [cytosol] + Phosphate [cytosol]
   Genes: (WP_054804183.1 and WP_054804184.1) or (WP_023479676.1 and ODS25_RS06940 [WP_023479875_1] and WP_042712051.1 and WP_076770194.1) or (ODS25_RS02220 [WP_023480752_1] and ODS25_RS02205 [WP_054803019_1] and WP_076769272.1 and WP_076769273.1) or (artQ [WP_023481425_1] and artM [WP_023481628_1] and WP_023481785.1 and WP_054804034.1 and WP_076769623.1)

251. Arginine/agmatine antiport (periplasm)
   Agmatine [cytosol] + L-Arginine [periplasm] ⇌ L-Arginine [cytosol] + Agmatine [periplasm]
   Genes: WP_054803054.1

252. Arginine/ornithine antiporter (periplasm)
   Ornithine [cytosol] + L-Arginine [periplasm] ⇌ L-Arginine [cytosol] + Ornithine [periplasm]
   Genes: WP_054803871.1

253. L-arginine transport out via proton antiport (cytoplasm to periplasm)
   L-Arginine [cytosol] + H+ [periplasm] → H+ [cytosol] + L-Arginine [periplasm]
   Genes: WP_054803586.1

254. Ornithine transport via ABC system (periplasm), EC 3.6.3.21
   ATP [cytosol] + H2O [cytosol] + Ornithine [periplasm] → ADP [cytosol] + H+ [cytosol] + Ornithine [cytosol] + Phosphate [cytosol]
   Genes: WP_023479676.1 and ODS25_RS06940 [WP_023479875_1] and WP_042712051.1 and WP_076770194.1

255. Lysine/Cadaverine antiporter (periplasm)
   1,5-Diaminopentane [cytosol] + H+ [periplasm] + L-Lysine [periplasm] → H+ [cytosol] + L-Lysine [cytosol] + 1,5-Diaminopentane [periplasm]
   Genes: WP_054803054.1

256. L-lysine transport out via proton antiport (cytoplasm to periplasm)
   L-Lysine [cytosol] + H+ [periplasm] → H+ [cytosol] + L-Lysine [periplasm]
   Genes: WP_054803574.1 or WP_054803586.1

257. L-lysine transport via ABC system (periplasm), EC 3.6.3.21
   ATP [cytosol] + H2O [cytosol] + L-Lysine [periplasm] → ADP [cytosol] + H+ [cytosol] + L-Lysine [cytosol] + Phosphate [cytosol]
   Genes: (WP_054804183.1 and WP_054804184.1) or (WP_023479676.1 and ODS25_RS06940 [WP_023479875_1] and WP_042712051.1 and WP_076770194.1)

258. L-lysine transport in via proton symport (periplasm)
   H+ [periplasm] + L-Lysine [periplasm] → H+ [cytosol] + L-Lysine [cytosol]
   Genes: WP_023479655.1

259. L-cysteine export via ABC system (cytoplasm to periplasm), EC 3.6.3.21
   ATP [cytosol] + L-Cysteine [cytosol] + H2O [cytosol] → ADP [cytosol] + H+ [cytosol] + Phosphate [cytosol] + L-Cysteine [periplasm]
   Genes: WP_054804023.1 and WP_076769634.1

260. L-cysteine uptake via ABC system (periplasm), EC 3.6.3.21
   ATP [cytosol] + H2O [cytosol] + L-Cysteine [periplasm] → ADP [cytosol] + L-Cysteine [cytosol] + H+ [cytosol] + Phosphate [cytosol]
   Genes: tcyJ [WP_042717715_1] and WP_054803247.1 and WP_076770078.1

261. L-cysteine export via facilitated transport
   L-Cysteine [cytosol] → L-Cysteine [periplasm]
   Genes: WP_076769016.1 or eamA [WP_076769804_1] or ODS25_RS10775 [WP_076769873_1]

262. D-arabinose transport via ABC system (periplasm)
   ATP [cytosol] + H2O [cytosol] + D Arabinose [periplasm] → ADP [cytosol] + H+ [cytosol] + Phosphate [cytosol] + D Arabinose [cytosol]
   Genes: (araH [WP_023480059_1] and ODS25_RS08720 [WP_023480146_1] and WP_054803254.1) or (araH [WP_023480059_1] and ODS25_RS08720 [WP_023480146_1] and WP_076769390.1)

263. D-arabinose transport via proton antiport (periplasm)
   H+ [periplasm] + D Arabinose [cytosol] → H+ [cytosol] + D Arabinose [periplasm]
   Genes: cra [WP_054802798_1] or WP_054804677.1

264. D-arabinose transport via proton symport (periplasm)
   H+ [periplasm] + D Arabinose [periplasm] → H+ [cytosol] + D Arabinose [cytosol]
   Genes: araE [WP_023480813_1] or WP_054804012.1

265. Formate transport via proton symport (uptake only, periplasm)
   Formate [periplasm] + H+ [periplasm] → Formate [cytosol] + H+ [cytosol]
   Genes: WP_076769637.1

266. Formate transport via diffusion (cytoplasm to periplasm)
   Formate [cytosol] → Formate [periplasm]
   Genes: WP_076769637.1

267. Oxalate:Formate antiporter (periplasm)
   Formate [cytosol] + Oxalate [periplasm] ⇌ Oxalate [cytosol] + Formate [periplasm]
   Genes: WP_076769346.1

268. Glutathione export via ABC system (cytoplasm to periplasm)
   ATP [cytosol] + Reduced glutathione [cytosol] + H2O [cytosol] → ADP [cytosol] + H+ [cytosol] + Phosphate [cytosol] + Reduced glutathione [periplasm]
   Genes: ODS25_RS16535 [WP_054804468_1] or (WP_054804023.1 and WP_076769634.1)

269. Reduced glutathione via ABC system (periplasm)
   ATP [cytosol] + H2O [cytosol] + Reduced glutathione [periplasm] → ADP [cytosol] + Reduced glutathione [cytosol] + H+ [cytosol] + Phosphate [cytosol]
   Genes: gsiD [WP_034813897_1] and WP_054804092.1 and WP_076769605.1 and WP_076769606.1

270. Indole transport via proton symport, irreversible (periplasm)
   H+ [cytosol] + Indole [cytosol] → H+ [periplasm] + Indole [periplasm]
   Genes: WP_054802852.1 or WP_076769498.1 or WP_076769595.1 or (WP_054803232.1 and WP_076768809.1) or (WP_054803017.1 and WP_054803232.1 and WP_076768809.1)

271. Indole transport via proton symport, reversible (periplasm)
   H+ [periplasm] + Indole [periplasm] ⇌ H+ [cytosol] + Indole [cytosol]
   Genes: WP_076769247.1

272. Lactose transport via proton aniport (periplasm)
   Lactose [cytosol] + H+ [periplasm] → H+ [cytosol] + Lactose [periplasm]
   Genes: WP_054804677.1 or WP_076768898.1 or WP_083699487.1

273. Lactose transport via proton symport (periplasm)
   H+ [periplasm] + Lactose [periplasm] ⇌ H+ [cytosol] + Lactose [cytosol]
   Genes: WP_054803181.1 or WP_076769964.1

274. Melibiose transport in via symport (periplasm)
   H+ [periplasm] + Melibiose [periplasm] → H+ [cytosol] + Melibiose [cytosol]
   Genes: melB [WP_076769537_1] or WP_076770063.1

275. Melibiose transport in via antiport (periplasm)
   Melibiose [cytosol] + H+ [periplasm] → H+ [cytosol] + Melibiose [periplasm]
   Genes: WP_054804677.1

276. L-threonine transport via ABC system (periplasm)
   ATP [cytosol] + H2O [cytosol] + L-Threonine [periplasm] → ADP [cytosol] + H+ [cytosol] + Phosphate [cytosol] + L-Threonine [cytosol]
   Genes: WP_023482039.1 and WP_023482055.1 and livG [WP_023482112_1] and WP_034814172.1 and WP_054802643.1

277. L-threonine efflux transport via proton antiport (periplasm)
   L-Threonine [cytosol] + H+ [periplasm] → H+ [cytosol] + L-Threonine [periplasm]
   Genes: WP_023479561.1 or WP_054802759.1 or WP_076769593.1

278. L-threonine  via sodium symport (periplasm)
   Sodium [periplasm] + L-Threonine [periplasm] → Sodium [cytosol] + L-Threonine [cytosol]
   Genes: WP_054802996.1

Subsystem: Transport, Inner Membrane